Homologous recombination - Aquabacter sp. L1I39
KEGG pathway aqi03440
Organism: Aquabacter sp. L1I39 (Prokaryotes > Bacteria > Alphaproteobacteria > Aquabacter)
Projected from a reference pathway through KEGG orthologs, so not all of it need apply to this organism.
Class: Genetic Information Processing > Replication and repair

Genes
- pnp (J5J86_07520): (GenBank) polyribonucleotide nucleotidyltransferase [K00962; EC 2.7.7.8]
- ruvC (J5J86_06505): (GenBank) crossover junction endodeoxyribonuclease RuvC [K01159; EC 3.1.21.10]
- J5J86_04335: replicative DNA helicase [K02314; EC 5.6.2.3]
- J5J86_21800: DNA primase [K02316; EC 2.7.7.101]
- polA (J5J86_07095): (GenBank) DNA polymerase I [K02335; EC 2.7.7.7]
- dnaE (J5J86_23365): (GenBank) DNA polymerase III subunit alpha [K02337; EC 2.7.7.7]
- J5J86_14145: DNA polymerase III subunit beta [K02338; EC 2.7.7.7]
- J5J86_19915: DNA polymerase III subunit beta [K02338; EC 2.7.7.7]
- J5J86_18665: DNA polymerase III subunit chi [K02339; EC 2.7.7.7]
- J5J86_18615: DNA polymerase III subunit delta [K02340; EC 2.7.7.7]
- J5J86_12980: DNA polymerase III subunit delta' [K02341; EC 2.7.7.7]
- J5J86_04200: 3'-5' exonuclease [K02342; EC 2.7.7.7]
- dnaQ (J5J86_07955): (GenBank) DNA polymerase III subunit epsilon [K02342; EC 2.7.7.7]
- J5J86_16240: 3'-5' exoribonuclease [K02342; EC 2.7.7.7]
- J5J86_11595: DNA polymerase III subunit gamma/tau [K02343; EC 2.7.7.7]
- ssb (J5J86_14155): single-strand DNA-binding protein [K03111]
- ssb (J5J86_17030): single-strand DNA-binding protein [K03111]
- ruvA (J5J86_06495): Holliday junction branch migration protein RuvA [K03550]
- ruvB (J5J86_06490): (GenBank) Holliday junction branch migration DNA helicase RuvB [K03551; EC 5.6.2.4]
- recA (J5J86_10590): recombination protein RecA [K03553]
- recO (J5J86_16485): DNA repair protein RecO (recombination protein O) [K03584]
- recF (J5J86_19910): DNA replication and repair protein RecF [K03629]
- recN (J5J86_18280): DNA repair protein RecN (Recombination protein N) [K03631]
- recQ (J5J86_17540): (GenBank) DNA helicase RecQ [K03654; EC 5.6.2.4]
- recG (J5J86_23240): (GenBank) ATP-dependent DNA helicase RecG [K03655; EC 5.6.2.4]
- J5J86_11635: UvrD-helicase domain-containing protein [K03657; EC 5.6.2.4]
- J5J86_14340: primosomal protein N' [K04066; EC 5.6.2.4]
- recJ (J5J86_17505): single-stranded-DNA-specific exonuclease [K07462; EC 3.1.-.-]
- addA (J5J86_20895): (GenBank) double-strand break repair helicase AddA [K16898; EC 5.6.2.4, 3.1.-.-]
- addB (J5J86_20890): (GenBank) double-strand break repair protein AddB [K16899; EC 5.6.2.4, 3.1.-.-]
